DTTP biosynthesis in Rhodotorula taiwanensis

Class: Pyrimidine metabolism. Proteins placed by automatic annotation (unreviewed entries).

Member: thymidylate synthase (EC 2.1.1.45). Genes: BMF94_1485 (A0A2S5BF67)
  dUMP + (6R)-5,10-methylene-5,6,7,8-tetrahydrofolate = 7,8-dihydrofolate + dTMP [RHEA:12104]
